Carbon fixation pathways in prokaryotes - Thermotoga neapolitana
KEGG pathway tna00720
Organism: Thermotoga neapolitana (Prokaryotes > Bacteria > Thermotogota > Thermotoga)
Projected from a reference pathway through KEGG orthologs, so not all of it need apply to this organism.
Class: Metabolism > Energy metabolism

Phosphate acetyltransferase-acetate kinase pathway, acetyl-CoA => acetate (module M00579, complete in this genome):
1. Acetyl-CoA <=> Acetyl phosphate. Acetyl-CoA + Orthophosphate <=> CoA + Acetyl phosphate (R00230, EC 2.3.1.8). Catalysed by phosphate acetyltransferase: CTN_1440; putative phosphotransacetylase: CTN_0306.
2. Acetyl phosphate <=> Acetate. ATP + Acetate <=> ADP + Acetyl phosphate (R00315, EC 2.7.2.1). Catalysed by acetate kinase: CTN_0411.

Further reactions:
  Fumarate <=> (S)-Malate. (S)-Malate <=> Fumarate + H2O (R01082, EC 4.2.1.2). Catalysed by fumarate hydratase subunit alpha: CTN_0128; fumarate hydratase subunit beta: CTN_0127.
  Acetyl-CoA => Pyruvate. 2 Reduced ferredoxin + Acetyl-CoA + CO2 + 2 H+ <=> 2 Oxidized ferredoxin + Pyruvate + CoA (R01196, EC 1.2.7.1, 1.2.7.11). Catalysed by pyruvate ferredoxin oxidoreductase alpha subunit: CTN_0681; pyruvate ferredoxin oxidoreductase beta subunit: CTN_0680; pyruvate ferredoxin oxidoreductase delta subunit: CTN_0682; pyruvate ferredoxin oxidoreductase gamma subunit: CTN_0683; 2-oxoglutarate/2-oxoacid ferredoxin oxidoreductase subunit alpha: CTN_1411, CTN_1697, CTN_0948; 2-oxoglutarate/2-oxoacid ferredoxin oxidoreductase subunit beta: CTN_0264, CTN_1410, CTN_0949.
  Pyruvate => Phosphoenolpyruvate. ATP + Pyruvate + Orthophosphate <=> AMP + Phosphoenolpyruvate + Diphosphate (R00206, EC 2.7.9.1). Catalysed by pyruvate, orthophosphate dikinase: CTN_0413.
  Succinyl-CoA => 2-Oxoglutarate. 2 Reduced ferredoxin + Succinyl-CoA + CO2 + 2 H+ <=> 2 Oxidized ferredoxin + 2-Oxoglutarate + CoA (R01197, EC 1.2.7.11, 1.2.7.3). Catalysed by 2-oxoglutarate/2-oxoacid ferredoxin oxidoreductase subunit alpha: CTN_1411, CTN_1697, CTN_0948; 2-oxoglutarate/2-oxoacid ferredoxin oxidoreductase subunit beta: CTN_0264, CTN_1410, CTN_0949; 2-oxoglutarate ferredoxin oxidoreductase subunit delta: CTN_0947; 2-oxoglutarate ferredoxin oxidoreductase subunit gamma: CTN_0263, CTN_0950.
  2-Oxoglutarate => Isocitrate. Isocitrate + NADP+ <=> 2-Oxoglutarate + CO2 + NADPH + H+ (R00267, EC 1.1.1.42). Catalysed by isocitrate dehydrogenase: CTN_1427.
  CO2 => CO. CO + H2O + 2 Oxidized ferredoxin <=> CO2 + 2 Reduced ferredoxin + 2 H+ (R07157, EC 1.2.7.4). Catalysed by anaerobic carbon-monoxide dehydrogenase iron sulfur subunit: CTN_0273.
  Formate + Tetrahydrofolate => 10-Formyltetrahydrofolate. Tetrahydrofolate + Formate + ATP <=> ADP + Orthophosphate + 10-Formyltetrahydrofolate (R00943, EC 6.3.4.3). Catalysed by formate--tetrahydrofolate ligase: CTN_0956.
  10-Formyltetrahydrofolate => 5,10-Methenyltetrahydrofolate. 5,10-Methenyltetrahydrofolate + H2O <=> 10-Formyltetrahydrofolate + H+ (R01655, EC 3.5.4.9). Catalysed by methylenetetrahydrofolate dehydrogenase (NADP+) / methenyltetrahydrofolate cyclohydrolase: CTN_0957.
  5,10-Methenyltetrahydrofolate => 5,10-Methylenetetrahydrofolate. 5,10-Methylenetetrahydrofolate + NADP+ <=> 5,10-Methenyltetrahydrofolate + NADPH (R01220, EC 1.5.1.5). Catalysed by methylenetetrahydrofolate dehydrogenase (NADP+) / methenyltetrahydrofolate cyclohydrolase: CTN_0957.

Modules complete in this genome:
  Phosphate acetyltransferase-acetate kinase pathway, acetyl-CoA => acetate (M00579)
